Organism: Prasinoderma coloniale
Source: MapMan bin assignment (PLAZA 5.0)

Component ORC1 (1):
PRCOL_00004147

Component ORC2 (1):
PRCOL_00004897

Component ORC4 (1):
PRCOL_00001621

Component ORC5 (1):
PRCOL_00005952

Component ORC6 (1):
PRCOL_00006308

MapMan bin: Cell cycle organisation > DNA replication > preinitiation > origin recognition complex
Identifier: 13.2.1.1
Parent bin: Cell cycle organisation > DNA replication > preinitiation
Child terms with annotated genes: Cell cycle organisation > DNA replication > preinitiation > origin recognition complex > component ORC1 (1); Cell cycle organisation > DNA replication > preinitiation > origin recognition complex > component ORC2 (1); Cell cycle organisation > DNA replication > preinitiation > origin recognition complex > component ORC4 (1); Cell cycle organisation > DNA replication > preinitiation > origin recognition complex > component ORC5 (1); Cell cycle organisation > DNA replication > preinitiation > origin recognition complex > component ORC6 (1)
